Pathway: Novobiocin biosynthesis - Neisseria shayeganii
KEGG pathway nsg00401
Organism: Neisseria shayeganii (Prokaryotes > Bacteria > Betaproteobacteria > Neisseria)
Genes are placed on KEGG's reference pathway by orthology. The organism may not use every step.
Class: Metabolism > Biosynthesis of other secondary metabolites

Reactions
* L-Tyrosine <=> 3-(4-Hydroxyphenyl)pyruvate. L-Tyrosine + 2-Oxoglutarate <=> 3-(4-Hydroxyphenyl)pyruvate + L-Glutamate (R00734, EC 2.6.1.57, 2.6.1.9). Catalysed by histidinol-phosphate aminotransferase: H3L94_02445; aromatic-amino-acid transaminase: H3L94_09225.
* Prephenate => 3-(4-Hydroxyphenyl)pyruvate. Prephenate + NAD+ <=> 3-(4-Hydroxyphenyl)pyruvate + CO2 + NADH + H+ (R01728, EC 1.3.1.12). Catalysed by prephenate dehydrogenase: H3L94_10855.
